Organism: Mucilaginibacter arboris. Proteins placed by automatic annotation (unreviewed entries).

Sub-pathway: AMP from IMP
Step 1 of 2: adenylosuccinate synthase (EC 6.3.4.4). Genes: purA (GO621_04995, A0A7K1SV28)
  IMP + L-aspartate + GTP = N(6)-(1,2-dicarboxyethyl)-AMP + GDP + phosphate + 2 H(+) [RHEA:15753]
Step 2 of 2: adenylosuccinate lyase (EC 4.3.2.2). Genes: purB (GO621_09855, A0A7K1SWY8)
  (2S)-2-[5-amino-1-(5-phospho-beta-D-ribosyl)imidazole-4-carboxamido]succinate = 5-amino-1-(5-phospho-beta-D-ribosyl)imidazole-4-carboxamide + fumarate [RHEA:23920]
  N(6)-(1,2-dicarboxyethyl)-AMP = fumarate + AMP [RHEA:16853]

Pathway: AMP biosynthesis via de novo pathway (purine metabolism) in Mucilaginibacter arboris.
